Murein Recycling in Lactobacillus malefermentans DSM 5705 KCTC 3548
Subsystem of EMBL GEMs Lactobacillus malefermentans DSM 5705 KCTC 3548, a genome-scale metabolic model of Lactobacillus malefermentans DSM 5705 KCTC 3548. It holds 3 reactions and 1 gene.
The model file names no subsystems; reactions are grouped by the subsystem or pathway that their identifiers have in BiGG, VMH, KEGG or MetaCyc, so a group may be only a fragment of its pathway.

reaction | equation | compartment | EC | gene rule | PMID
D-alanine-D-alanine dipeptidase | D-Alanyl-D-alanine + H2O → 2 D-Alanine | cytosol | 3.4.13.22 | WP_010620394.1 | -
Murein lytic transglycosylase (murein4p4p) (periplasm) | Two linked disacharide tetrapeptide murein units (uncrosslinked, middle of chain) → 2 N-Acetyl-D-glucosamine(anhydrous)N-Acetylmuramyl-tetrapeptide | periplasm | - | - | -
N-Acetyl-D-glucosamine(anhydrous)N-Acetylmuramyl-tetrapeptide amidase (periplasm) | N-Acetyl-D-glucosamine(anhydrous)N-Acetylmuramyl-tetrapeptide + H2O → L-alanine-D-glutamate-meso-2,6-diaminoheptanedioate-D-alanine + N-Acetyl-D-glucosamine(anhydrous)N-Acetylmuramic acid | periplasm | - | - | -